Organism: Chlamydomonas reinhardtii
Source: MapMan bin assignment (MapMan 3, JGI v5.5)

Leucine specific (1):
- CHLRE_01g004500v5 (uncharacterized protein)

MapMan bin: secondary metabolism > sulfur-containing > glucosinolates > synthesis > aliphatic > methylthioalkylmalate isomerase large subunit (MAM-IL);amino acid metabolism > synthesis > branched chain group
Parent bin: secondary metabolism > sulfur-containing > glucosinolates > synthesis > aliphatic > methylthioalkylmalate isomerase large subunit (MAM-IL);amino acid metabolism > synthesis
Child terms with annotated genes: secondary metabolism > sulfur-containing > glucosinolates > synthesis > aliphatic > methylthioalkylmalate isomerase large subunit (MAM-IL);amino acid metabolism > synthesis > branched chain group > leucine specific (1)
